Thiamine diphosphate biosynthesis in Streptomyces avermitilis MA-4680 = NBRC 14893

Class: Cofactor biosynthesis. Proteins placed by automatic annotation (unreviewed entries).

Sub-pathway: 4-amino-2-methyl-5-diphosphomethylpyrimidine from 5-amino-1-(5-phospho-D-ribosyl)imidazole
Step 2 of 3: hydroxymethylpyrimidine kinase (EC 2.7.1.49); phosphooxymethylpyrimidine kinase (EC 2.7.4.7). Genes: thiD (SAVERM_7205, Q826I8)
  4-amino-5-hydroxymethyl-2-methylpyrimidine + ATP = 4-amino-2-methyl-5-(phosphooxymethyl)pyrimidine + ADP + H(+) [RHEA:23096]
  4-amino-2-methyl-5-(phosphooxymethyl)pyrimidine + ATP = 4-amino-2-methyl-5-(diphosphooxymethyl)pyrimidine + ADP [RHEA:19893]

Sub-pathway: thiamine diphosphate from thiamine phosphate
Step 1 of 1: thiamine-phosphate kinase (EC 2.7.4.16). Genes: thiL (SAVERM_2676, Q82JS8)
  thiamine phosphate + ATP = thiamine diphosphate + ADP [RHEA:15913]

Not placed at a step:
Member: glycine oxidase (EC 1.4.3.19). Genes: goxB (SAVERM_6095, Q82AG3)
  glycine + O2 + H2O = glyoxylate + H2O2 + NH4(+) [RHEA:11532]
Member: thiazole synthase (EC 2.8.1.10). Genes: SAVERM_841 (Q79ZQ9)
  [ThiS sulfur-carrier protein]-C-terminal-Gly-aminoethanethioate + 2-iminoacetate + 1-deoxy-D-xylulose 5-phosphate = [ThiS sulfur-carrier protein]-C-terminal Gly-Gly + 2-[(2R,5Z)-2-carboxy-4-methylthiazol-5(2H)-ylidene]ethyl phosphate + 2 H2O + H(+) [RHEA:26297]
